AGORA2 Citrobacter portucalensis P10159: Tetrahydrobiopterin metabolism
Organism: Citrobacter portucalensis P10159
3 reactions and 2 genes.

1. 6, 7-Dihydropteridine Reductase (DHPR), EC 1.5.1.34
   6,7-dihydrobiopterin + H+ + NADH -> NAD+ + 5,6,7,8-tetrahydrobiopterin  (cytosol)
   Genes: Citrobacter_portucalensis_P10159__.RAST.CDS.1532
   MetaNetX MNXR97436

2. GTP Cyclohydrolase I (GTPCI), EC 3.5.4.16
   GTP + H2O -> 7,8-dihydroneopterin 3-triphosphate(4-) + Formate + H+  (cytosol)
   Genes: Citrobacter_portucalensis_P10159__.RAST.CDS.4501
   Rhea 17476; KEGG R00424; MetaNetX MNXR100453

3. NADPH:6, 7-Dihydropteridine Oxidoreductase Ec:1.5.1.34 (r0398)
   6,7-dihydrobiopterin + H+ + NADPH -> NADP+ + 5,6,7,8-tetrahydrobiopterin  (cytosol)
   Genes: Citrobacter_portucalensis_P10159__.RAST.CDS.1532
   MetaNetX MNXR105334